One subsystem of Xam_Biomass&Xanthan(completed_feb21)_model (davidoctaviobotero/Xpm_metabolic_model), a genome-scale metabolic model of Xanthomonas phaseoli pv. manihotis str. CIO151: 42 reactions and 61 genes.
The model file names no subsystems; reactions are grouped by the subsystem or pathway that their identifiers have in BiGG, VMH, KEGG or MetaCyc, so a group may be only a fragment of its pathway.

- D-Arabinose 5-phosphate <-> D-Ribulose 5-phosphate in the cytosol. Arabinose-5-phosphate isomerase (EC 5.3.1.13), encoded by 1185660.4.peg.2694 or 1185660.4.peg.144.
- ATP C10H12N5O13P3 + CoA + Propionate (n-C3:0) <-> ADP C10H12N5O10P2 + Phosphate + Propanoyl-CoA in the cytosol. Acetate-CoA ligase (ADP-forming) (EC 6.2.1.13), encoded by unknown gene and 1185660.4.peg.4012.
- H2O + Oxaloacetate + Propanoyl-CoA -> 2-Methylcitrate + CoA + H+ in the cytosol. 2-methylcitrate synthase (EC 2.3.3.5), encoded by 1185660.4.peg.1154 or 1185660.4.peg.241.
- Cis-2-Methylaconitate + H2O <-> 2-Methylcitrate in the cytosol. 2-methylcitrate dehydratase (EC 4.2.1.79), encoded by 1185660.4.peg.1155.
- Adenine + D-Ribose <-> Adenosine + H2O in the cytosol. Adenosine hydrolase (EC 3.2.2.1, 3.2.2.7, 3.2.2.8), encoded by (1185660.4.peg.305 or 1185660.4.peg.1160 or 1185660.4.peg.3218) or (1185660.4.peg.1888 or 1185660.4.peg.847).
- D-Glyceraldehyde + H+ + NADH <-> Glycerol + NAD+ in the cytosol. Alcohol dehydrogenase (glycerol) (EC 1.1.1.21, 1.1.1.72), encoded by 1185660.4.peg.3115 or 1185660.4.peg.3035 or 1185660.4.peg.2389 or 1185660.4.peg.29 or 1185660.4.peg.180.
- ADP C10H12N5O10P2 + Glycerol 3-phosphate + H+ <-> ATP C10H12N5O13P3 + Glycerol in the cytosol. Glycerol kinase (EC 2.7.1.30), encoded by 1185660.4.peg.638.
- Acetaldehyde + H2O + NAD+ -> Acetate + 2 H+ + NADH in the cytosol. Aldehyde dehydrogenase (acetaldehyde, NAD) (EC 1.2.1.3, 1.2.1.5), encoded by 1185660.4.peg.4079 or 1185660.4.peg.4080 or 1185660.4.peg.911 or 1185660.4.peg.4081.
- Acetate + D-Glucosamine 6-phosphate <-> N-Acetyl-D-glucosamine 6-phosphate + H2O in the cytosol. N-acetylglucosamine-6-phosphate deacetylase (EC 3.5.1.25), encoded by 1185660.4.peg.747.
- Dihydroxyacetone phosphate + H2O -> Dihydroxyacetone + Phosphate in the cytosol. Alkaline phosphatase (EC 3.1.3, 3.1.3.1, 3.1.3.2), encoded by 1185660.4.peg.1832.
- 2-Dehydro-3-deoxy-D-gluconate 6-phosphate + ADP C10H12N5O10P2 + H+ <-> 2-Dehydro-3-deoxy-D-gluconate + ATP C10H12N5O13P3 in the cytosol. 2-dehydro-3-deoxygluconokinase (EC 2.7.1.178, 2.7.1.45), encoded by 1185660.4.peg.99.
- 3-Dehydro-2-deoxy-D-gluconate + H+ + NADH <-> 2-Deoxy-D-gluconate + NAD+ in the cytosol. DGC3D (EC 1.1.1.125), encoded by 1185660.4.peg.145.
- 2,3-dihydroxicinnamic acid + H+ + NADH <-> Cis-3-(3-carboxyethenyl)-3,5-cyclohexadiene-1,2-diol + NAD+ in the cytosol. 2,3-dihydroxycinnamate dehydrogenase (EC 1.3.1.87), encoded by 1185660.4.peg.633.
- 3-(2,3-Dihydroxyphenyl)propanoate + H+ + NADH <-> Cis-3-(3-carboxyethyl)-3,5-cyclohexadiene-1,2-diol + NAD+ in the cytosol. 2,3-dihydroxyphenylpropionate dehydrogenase (EC 1.3.1.87), encoded by 1185660.4.peg.633.
- ADP C10H12N5O10P2 + D-Fructose 1,6-bisphosphate + H+ <-> ATP C10H12N5O13P3 + D-Fructose 1-phosphate in the cytosol. Fructose-1-phosphate kinase (EC 2.7.1.56), encoded by unknown gene and 1185660.4.peg.2140.
- D-Glucosamine 6-phosphate + H2O -> D-Fructose 6-phosphate + Ammonium in the cytosol. Glucosamine-6-phosphate deaminase (EC 3.5.99.6), encoded by 1185660.4.peg.746.
- D-Mannose 6-phosphate <-> D-Fructose 6-phosphate in the cytosol. Mannose-6-phosphate isomerase (EC 5.3.1.8), encoded by 1185660.4.peg.3417.
- D-Fructose 6-phosphate + H+ + NADH <-> NAD+ + D-Sorbitol 6-phosphate in the cytosol. Sorbitol-6-phosphate dehydrogenase (EC 1.1.1.140), encoded by 1185660.4.peg.3428 or 1185660.4.peg.3428.
- D-Galactarate -> 5-Dehydro-4-deoxy-D-glucarate + H2O in the cytosol. Galactarate dehydratase (EC 4.2.1.42), encoded by 1185660.4.peg.3784 or 1185660.4.peg.3422.
- D-Galactonate -> 2-Dehydro-3-deoxy-D-galactonate + H2O in the cytosol. Galactonate dehydratase (EC 4.2.1.140, 4.2.1.6), encoded by 1185660.4.peg.1805 or 1185660.4.peg.1805.
- 2-Dehydro-3-deoxy-D-galactonate + ATP C10H12N5O13P3 <-> 2-Dehydro-3-deoxy-D-galactonate 6-phosphate + ADP C10H12N5O10P2 + H+ in the cytosol. 2-dehydro-3-deoxygalactonokinase (EC 2.7.1.178, 2.7.1.58), encoded by 1185660.4.peg.1803.
- Glyceraldehyde 3-phosphate + Pyruvate <-> 2-Dehydro-3-deoxy-D-galactonate 6-phosphate in the cytosol. 2-dehydro-3-deoxy-6-phosphogalactonate aldolase (EC 4.1.2.21, 4.1.2.55), encoded by 1185660.4.peg.1806 or 1185660.4.peg.3663.
- Gamma-glutamyl-gamma-butyraldehyde + H2O + NADP+ -> Gamma-glutamyl-gamma aminobutyric acid + 2 H+ + NADPH in the cytosol. Gamma-glutamyl-gamma aminobutyric acid dehydrogenase (EC 1.2.1.-), encoded by 1185660.4.peg.2630.
- 6-Phospho-D-gluconate + ADP C10H12N5O10P2 + H+ <-> ATP C10H12N5O13P3 + D-Gluconate in the cytosol. Gluconokinase (EC 2.7.1.12), encoded by 1185660.4.peg.4036 or 1185660.4.peg.4036.
- H+ + NADH + 3-Oxoadipyl-CoA <-> (3S)-3-Hydroxyadipyl-CoA + NAD+ in the cytosol. 3-hydroxyadipyl-CoA dehydrogenase (NAD+) (EC 1.1.1.157, 1.1.1.35), encoded by (1185660.4.peg.1538 and (1185660.4.peg.1548 or 1185660.4.peg.2234)) or (1185660.4.peg.1548 or 1185660.4.peg.2234).
- 2 H+ + L-Lactate + NADH <-> H2O + L-Lactaldehyde + NAD+ in the cytosol. Lactaldehyde dehydrogenase (EC 1.2.1.22), encoded by 1185660.4.peg.1853.
- D-Mannonate + NAD+ <-> D-Fructuronate + H+ + NADH in the cytosol. Mannonate oxidoreductase (EC 1.1.1.57), encoded by 1185660.4.peg.4073.
- Methylisocitrate <-> Pyruvate + Succinate in the cytosol. Methylisocitrate lyase (EC 4.1.3.30), encoded by 1185660.4.peg.1153.
- Methylisocitrate <-> Cis-2-Methylaconitate + H2O in the cytosol. 2-methylisocitrate dehydratase (EC 4.2.1.99), encoded by 1185660.4.peg.1925.
- Maltose C12H22O11 <-> Trehalose in the cytosol. Maltose trehalose isomerase (EC 5.4.99.16), encoded by 1185660.4.peg.131.
- chpd + H2O -> 4-Hydroxy-2-oxopentanoate in the cytosol. 2-oxopent-4-enoate hydratase (EC 4.2.1.80), encoded by 1185660.4.peg.138.
- ADP C10H12N5O10P2 + H+ + D-Tagatose 1,6-biphosphate <-> ATP C10H12N5O13P3 + D-Tagatose 6-phosphate in the cytosol. Phosphofructokinase (EC 2.7.1.11, 2.7.1.144, 2.7.1.56), encoded by (1185660.4.peg.2140 and unknown gene) or 1185660.4.peg.3266.
- 2-Phosphoglycolate + H2O -> Glycolate C2H3O3 + Phosphate in the cytosol. Phosphoglycolate phosphatase (EC 3.1.3.18), encoded by 1185660.4.peg.3692 or 1185660.4.peg.3371.
- D-Glucose 6-phosphate <-> D-Glucose 1-phosphate in the cytosol. Phosphoglucomutase (EC 5.4.2.2, 5.4.2.5, 5.4.2.8), encoded by 1185660.4.peg.3788.
- ATP C10H12N5O13P3 + D-Ribose -> ADP C10H12N5O10P2 + H+ + Alpha-D-Ribose 5-phosphate in the cytosol. Ribokinase (EC 2.7.1.15), encoded by 1185660.4.peg.865.
- 2-Oxoglutarate + O2 + Taurine C2H7NO3S -> Aminoacetaldehyde + CO2 + H+ + hso3 + Succinate in the cytosol. Taurine dioxygenase (EC 1.14.11.17), encoded by 1185660.4.peg.876.
- D-Glucose 6-phosphate + UDPglucose <-> H+ + Alpha,alpha'-Trehalose 6-phosphate + UDP C9H11N2O12P2 in the cytosol. Alpha,alpha-trehalose-phosphate synthase (UDP-forming) (EC 2.4.1.15), encoded by 1185660.4.peg.2949.
- H2O + Alpha,alpha'-Trehalose 6-phosphate -> Phosphate + Trehalose in the cytosol. Trehalose-phosphatase (EC 3.1.3.12), encoded by 1185660.4.peg.2947 or 1185660.4.peg.3934.
- L-Xylulose 5-phosphate <-> L-Ribulose 5-phosphate in the cytosol. L-xylulose 5-phosphate 3-epimerase (EC 5.-.-.-, 5.1.3.22), encoded by 1185660.4.peg.4549.
- D-Xylose <-> D-Xylulose in the cytosol. Xylose isomerase (EC 5.3.1.5), encoded by (1185660.4.peg.4064 or 1185660.4.peg.1816) or 1185660.4.peg.1829.
- ADP C10H12N5O10P2 + H+ + D-Xylulose 5-phosphate <-> ATP C10H12N5O13P3 + D-Xylulose in the cytosol. Xylulokinase (EC 2.7.1.17), encoded by 1185660.4.peg.1815.
- D-Fructose <-> D-Glucose in the cytosol. Xylose isomerase (EC 5.3.1.5), encoded by (1185660.4.peg.1816 or 1185660.4.peg.4064) or 1185660.4.peg.1829.

Subsystem: Alternate Carbon Metabolism